Organism: Halomicrobium mukohataei DSM 12286, genome GCF_000023965.1 (Euryarchaeota); 1 of 7 orthologous groups of one pathway present.

- NqrF, Na+-transporting NADH:ubiquinone oxidoreductase, subunit NqrF (COG2871; EC 7.2.1.1): HMUK_RS04155 (WP_015761852.1, 105 aa)
  a ubiquinone + n Na(+)(in) + NADH + H(+) = a ubiquinol + n Na(+)(out) + NAD(+)
Not found in this genome: NqrA (COG1726), NqrB (COG1805), NqrC (COG2869), NqrD (COG1347), NqrE (COG2209), NqrM (COG2991)

Pathway or system: Na+-translocating NADH dehydrogenase.
